External stimuli response > temperature > cold response > ICE-CBF cold acclimation transcriptional cascade
Brachypodium distachyon, MapMan bin assignment (PLAZA 5.0)

Identifier: 26.4.3.4
Parent bin: External stimuli response > temperature > cold response
Child terms with annotated genes: External stimuli response > temperature > cold response > ICE-CBF cold acclimation transcriptional cascade > transcription factor (ICE1/2) (2)

External stimuli response > temperature > cold response > ICE-CBF cold acclimation transcriptional cascade > transcription factor (ICE1/2) (2):
LOC100826163 LOC100827768
